L-histidine biosynthesis in Aquabacterium commune

Class: Amino-acid biosynthesis. Proteins placed by automatic annotation (unreviewed entries).

Sub-pathway: L-histidine from 5-phospho-alpha-D-ribose 1-diphosphate
Step 1 of 9: ATP phosphoribosyltransferase (EC 2.4.2.17). Genes: hisG (EV672_11168, A0A4R6R4P5)
  1-(5-phospho-beta-D-ribosyl)-ATP + diphosphate = 5-phospho-alpha-D-ribose 1-diphosphate + ATP [RHEA:18473]
Step 2 of 9: phosphoribosyl-ATP diphosphatase (EC 3.6.1.31). Genes: hisE (EV672_11151, A0A4R6R554)
  1-(5-phospho-beta-D-ribosyl)-ATP + H2O = 1-(5-phospho-beta-D-ribosyl)-5'-AMP + diphosphate + H(+) [RHEA:22828]
Step 3 of 9: phosphoribosyl-AMP cyclohydrolase (EC 3.5.4.19); phosphoribosyl-ATP diphosphatase (EC 3.6.1.31). Genes: hisI (EV672_11150, A0A4R6R4T6)
  1-(5-phospho-beta-D-ribosyl)-5'-AMP + H2O = 1-(5-phospho-beta-D-ribosyl)-5-[(5-phospho-beta-D-ribosylamino)methylideneamino]imidazole-4-carboxamide [RHEA:20049]
  1-(5-phospho-beta-D-ribosyl)-ATP + H2O = 1-(5-phospho-beta-D-ribosyl)-5'-AMP + diphosphate + H(+) [RHEA:22828]
Step 4 of 9: 1-(5-phosphoribosyl)-5-[(5-phosphoribosylamino)methylideneamino]imidazole-4-carboxamide isomerase (EC 5.3.1.16). Genes: hisA (EV672_11159, A0A4R6R4G3)
  1-(5-phospho-beta-D-ribosyl)-5-[(5-phospho-beta-D-ribosylamino)methylideneamino]imidazole-4-carboxamide = 5-[(5-phospho-1-deoxy-D-ribulos-1-ylimino)methylamino]-1-(5-phospho-beta-D-ribosyl)imidazole-4-carboxamide [RHEA:15469]
Step 5 of 9: imidazole glycerol-phosphate synthase (EC 4.3.2.10). Genes: hisF (EV672_11158, A0A4R6R4N6)
  5-[(5-phospho-1-deoxy-D-ribulos-1-ylimino)methylamino]-1-(5-phospho-beta-D-ribosyl)imidazole-4-carboxamide + L-glutamine = D-erythro-1-(imidazol-4-yl)glycerol 3-phosphate + 5-amino-1-(5-phospho-beta-D-ribosyl)imidazole-4-carboxamide + L-glutamate + H(+) [RHEA:24793]
Step 5 of 9: imidazole glycerol-phosphate synthase (EC 4.3.2.10); glutaminase (EC 3.5.1.2). Genes: hisH (EV672_11160, A0A4R6R4U5)
  5-[(5-phospho-1-deoxy-D-ribulos-1-ylimino)methylamino]-1-(5-phospho-beta-D-ribosyl)imidazole-4-carboxamide + L-glutamine = D-erythro-1-(imidazol-4-yl)glycerol 3-phosphate + 5-amino-1-(5-phospho-beta-D-ribosyl)imidazole-4-carboxamide + L-glutamate + H(+) [RHEA:24793]
  L-glutamine + H2O = L-glutamate + NH4(+) [RHEA:15889]
Step 6 of 9: imidazoleglycerol-phosphate dehydratase (EC 4.2.1.19). Genes: hisB (EV672_11161, A0A4R6R565)
  D-erythro-1-(imidazol-4-yl)glycerol 3-phosphate = 3-(imidazol-4-yl)-2-oxopropyl phosphate + H2O [RHEA:11040]
Step 7 of 9: histidinol-phosphate transaminase (EC 2.6.1.9). Genes: hisC (EV672_11162, A0A4R6R599)
  L-histidinol phosphate + 2-oxoglutarate = 3-(imidazol-4-yl)-2-oxopropyl phosphate + L-glutamate [RHEA:23744]
Step 9 of 9: histidinol dehydrogenase (EC 1.1.1.23). Genes: hisD (EV672_11167, A0A4R6R4D3)
  L-histidinol + 2 NAD(+) + H2O = L-histidine + 2 NADH + 3 H(+) [RHEA:20641]

Not placed at a step:
Other members. Genes: hisZ (EV672_103200, A0A4R6REG0)
